Proline degradation in Granulosicoccus antarcticus IMCC3135

Genome GCF_002215215.1 (Gammaproteobacteria); 2 of 2 orthologous groups present.

- AdhE, Succinate-semialdehyde dehydrogenase (COG1012; EC 1.2.1.16): IMCC3135_RS00665 (WP_088915816.1, 491 aa), IMCC3135_RS01145 (WP_088915903.1, 457 aa), IMCC3135_RS02415 (WP_236994731.1, 485 aa), IMCC3135_RS02470 (WP_088916144.1, 502 aa), IMCC3135_RS03840 (WP_088916387.1, 509 aa), IMCC3135_RS04040 (WP_088916425.1, 478 aa), IMCC3135_RS04590 (WP_088916527.1, 484 aa), IMCC3135_RS07210 (WP_205737947.1, 541 aa), IMCC3135_RS07975 (WP_088917122.1, 494 aa), IMCC3135_RS09040 (WP_088917307.1, 494 aa), IMCC3135_RS09675 (WP_088917420.1, 486 aa), IMCC3135_RS12780 (WP_088917970.1, 506 aa), IMCC3135_RS13655 (WP_088918130.1, 500 aa), IMCC3135_RS13810 (WP_088918157.1, 498 aa), IMCC3135_RS13980 (WP_088918189.1, 507 aa), IMCC3135_RS14315 (WP_088918246.1, 458 aa), IMCC3135_RS14795 (WP_088918332.1, 500 aa), IMCC3135_RS15345 (WP_088918426.1, 481 aa), IMCC3135_RS15355 (WP_205738061.1, 466 aa), IMCC3135_RS15465 (WP_088918448.1, 481 aa), IMCC3135_RS15755 (WP_088918498.1, 470 aa), IMCC3135_RS16140 (WP_088918561.1, 502 aa), IMCC3135_RS16580 (WP_088918637.1, 471 aa), IMCC3135_RS16885 (WP_088918679.1, 482 aa), IMCC3135_RS17100 (WP_088921899.1, 461 aa), IMCC3135_RS17840 (WP_088918835.1, 474 aa), IMCC3135_RS18865 (WP_088919018.1, 529 aa), IMCC3135_RS21375 (WP_169727504.1, 790 aa), IMCC3135_RS22790 (WP_088919686.1, 478 aa), IMCC3135_RS28450 (WP_088920662.1, 483 aa), IMCC3135_RS30210 (WP_088920968.1, 502 aa), IMCC3135_RS30495 (WP_088921023.1, 505 aa), IMCC3135_RS30960 (WP_088921106.1, 490 aa), IMCC3135_RS33500 (WP_088921548.1, 683 aa)
- PutA, Proline dehydrogenase (COG0506; EC 1.5.5.2): IMCC3135_RS02400 (WP_088916131.1, 1218 aa), IMCC3135_RS12175 (WP_088917857.1, 1205 aa)
